Pathway: Pantothenate and CoA biosynthesis - Aquisalimonas sp. 2447
KEGG pathway nax00770
Organism: Aquisalimonas sp. 2447 (Prokaryotes > Bacteria > other Gammaproteobacteria > Aquisalimonas)
Projected from a reference pathway through KEGG orthologs, so not all of it need apply to this organism.
Class: Metabolism > Metabolism of cofactors and vitamins

## Coenzyme A biosynthesis, pantothenate => CoA (module M00120, complete in this genome)
(1) Pantothenate => D-4'-Phosphopantothenate. ATP + Pantothenate <=> ADP + D-4'-Phosphopantothenate (R03018, EC 2.7.1.33). Catalysed by type III pantothenate kinase: HC341_01790.
(2) D-4'-Phosphopantothenate => (R)-4'-Phosphopantothenoyl-L-cysteine. CTP + D-4'-Phosphopantothenate + L-Cysteine <=> CMP + Diphosphate + (R)-4'-Phosphopantothenoyl-L-cysteine (R04231, EC 6.3.2.5). Catalysed by phosphopantothenoylcysteine decarboxylase / phosphopantothenate---cysteine ligase: coaBC (HC341_17410).
(3) (R)-4'-Phosphopantothenoyl-L-cysteine => Pantetheine 4'-phosphate. (R)-4'-Phosphopantothenoyl-L-cysteine <=> Pantetheine 4'-phosphate + CO2 (R03269, EC 4.1.1.36). Catalysed by phosphopantothenoylcysteine decarboxylase / phosphopantothenate---cysteine ligase: coaBC.
(4) Pantetheine 4'-phosphate <=> Dephospho-CoA. ATP + Pantetheine 4'-phosphate <=> Diphosphate + Dephospho-CoA (R03035, EC 2.7.7.3). Catalysed by pantetheine-phosphate adenylyltransferase: coaD (HC341_17460).
(5) Dephospho-CoA => CoA. ATP + Dephospho-CoA <=> ADP + CoA (R00130, EC 2.7.1.24). Catalysed by dephospho-CoA kinase: HC341_14305.

## Pantothenate biosynthesis, valine/L-aspartate => pantothenate (module M00119, partly present)
(1) L-Valine <=> 3-Methyl-2-oxobutanoic acid. L-Valine + 2-Oxoglutarate <=> 3-Methyl-2-oxobutanoic acid + L-Glutamate (R01214, EC 2.6.1.42). Catalysed by branched-chain amino acid aminotransferase: HC341_17730.
(2) 3-Methyl-2-oxobutanoic acid => 2-Dehydropantoate. 5,10-Methylenetetrahydrofolate + 3-Methyl-2-oxobutanoic acid + H2O <=> Tetrahydrofolate + 2-Dehydropantoate (R01226, EC 2.1.2.11). Catalysed by 3-methyl-2-oxobutanoate hydroxymethyltransferase: panB (HC341_12925).
(3) 2-Dehydropantoate <=> (R)-Pantoate. (R)-Pantoate + NADP+ <=> 2-Dehydropantoate + NADPH + H+ (R02472, EC 1.1.1.169). Catalysed by 2-dehydropantoate 2-reductase: HC341_04625, HC341_12555.
(4) New starting compound: L-Aspartate => beta-Alanine. Reaction R00489. No gene is listed for this step.
(5) (R)-Pantoate + beta-Alanine => Pantothenate. ATP + (R)-Pantoate + beta-Alanine <=> AMP + Diphosphate + Pantothenate (R02473, EC 6.3.2.1). Catalysed by pantoate--beta-alanine ligase: HC341_12920.

## Further reactions
* Pantetheine 4'-phosphate <=> Dephospho-CoA. Dephospho-CoA + H2O <=> Pantetheine 4'-phosphate + AMP (R03036, EC 3.6.1.9). Catalysed by nucleoside triphosphate diphosphatase: mazG (HC341_10095).
* CoA + Apo-[acyl-carrier protein] => Acyl-carrier protein + Adenosine 3',5'-bisphosphate. CoA + Apo-[acyl-carrier protein] <=> Adenosine 3',5'-bisphosphate + Acyl-carrier protein (R01625, EC 2.7.8.7). Catalysed by holo-[acyl-carrier protein] synthase: HC341_09765.
* Acyl-carrier protein => Pantetheine 4'-phosphate + Apo-[acyl-carrier protein]. Acyl-carrier protein + H2O <=> Pantetheine 4'-phosphate + Apo-[acyl-carrier protein] (R01623, EC 3.1.4.14). Catalysed by acyl carrier protein phosphodiesterase: HC341_09330.
* Pyruvate => (S)-2-Acetolactate. (S)-2-Acetolactate + CO2 <=> 2 Pyruvate (R00226, EC 2.2.1.6). Catalysed by acetolactate synthase I/II/III large subunit: ilvB (HC341_03680), HC341_13935; acetolactate synthase I/III small subunit: ilvN (HC341_13010).
* (S)-2-Acetolactate => (R)-2,3-Dihydroxy-3-methylbutanoate. (R)-2,3-Dihydroxy-3-methylbutanoate + NADP+ <=> (S)-2-Acetolactate + NADPH + H+ (R04439, EC 1.1.1.86). Catalysed by ketol-acid reductoisomerase: ilvC (HC341_13005).
* (R)-2,3-Dihydroxy-3-methylbutanoate => 3-Methyl-2-oxobutanoic acid. (R)-2,3-Dihydroxy-3-methylbutanoate <=> 3-Methyl-2-oxobutanoic acid + H2O (R04441, EC 4.2.1.9). Catalysed by dihydroxy-acid dehydratase: ilvD (HC341_02405).
* 3-Ureidopropionate => beta-Alanine. 3-Ureidopropionate + H2O <=> beta-Alanine + CO2 + Ammonia (R00905, EC 3.5.1.6). Catalysed by beta-ureidopropionase / N-carbamoyl-L-amino-acid hydrolase: HC341_06345.
* Pantetheine => Pantetheine 4'-phosphate. ATP + Pantetheine <=> ADP + Pantetheine 4'-phosphate (R02971, EC 2.7.1.33). Catalysed by type III pantothenate kinase: HC341_01790.
* N-((R)-Pantothenoyl)-L-cysteine => (R)-4'-Phosphopantothenoyl-L-cysteine. ATP + N-((R)-Pantothenoyl)-L-cysteine <=> ADP + (R)-4'-Phosphopantothenoyl-L-cysteine (R04391, EC 2.7.1.33). Catalysed by type III pantothenate kinase: HC341_01790.

## Modules complete in this genome
* Valine/isoleucine biosynthesis, pyruvate => valine / 2-oxobutanoate => isoleucine (M00019)
* Coenzyme A biosynthesis, pantothenate => CoA (M00120)
